Organism: Mycobacterium parmense. Proteins placed by automatic annotation (unreviewed entries).

Sub-pathway: succinyl-CoA from propanoyl-CoA
Step 3 of 3: methylmalonyl-CoA mutase (EC 5.4.99.2). Genes: mutA (MPRM_18600, A0A7I7YS92)
  (R)-methylmalonyl-CoA = succinyl-CoA [RHEA:22888]

Pathway: propanoyl-CoA degradation (metabolic intermediate metabolism) in Mycobacterium parmense.
